Lysine metabolism in Pseudacidovorax intermedius NS331
Subsystem of EMBL GEMs Pseudacidovorax intermedius NS331, a genome-scale metabolic model of Pseudacidovorax intermedius NS331. It holds 12 reactions and 5 genes.
The model file names no subsystems; reactions are grouped by the subsystem or pathway that their identifiers have in BiGG, VMH, KEGG or MetaCyc, so a group may be only a fragment of its pathway.

reaction | equation | compartment | EC | gene rule | PMID
2 aminoadipate transaminase | L-Glutamate + 2 Oxoadipate <=> 2-Oxoglutarate + L 2 Aminoadipate | cytosol | 2.6.1.39 | - | -
D Lysine2 oxoglutarate aminotransferase | 2-Oxoglutarate + D-Lysine <=> D-Glutamate + 6-Amino-2-oxohexanoate | cytosol | - | WP_058640030.1 | -
PPD2CSPp spontaneous cyclization reaction | 6-Amino-2-oxohexanoate <=> H2O + Delta1-Piperideine-2-carboxylate | cytosol | - | - | -
L PipecolateNADP 2 oxidoreductase | H+ + Nicotinamide adenine dinucleotide phosphate - reduced + Delta1-Piperideine-2-carboxylate => Nicotinamide adenine dinucleotide phosphate + L-Pipecolate | cytosol | 1.5.1.21 | - | -
L Pipecolateoxygen 1 6 oxidoreductase | O2 + L-Pipecolate => H+ + Hydrogen peroxide + 2,3,4,5-Tetrahydropyridine-2-carboxylate | cytosol | 1.5.3.7 | WP_082702553.1 | -
AAPSAS | H+ + H2O + 2,3,4,5-Tetrahydropyridine-2-carboxylate <=> L 2 Aminoadipate 6 semialdehyde | cytosol | 1.2.1.31, 1.4.1.18 | - | -
L-aminoadipate-semialdehyde dehydrogenase (NADH) | H2O + Nicotinamide adenine dinucleotide + L 2 Aminoadipate 6 semialdehyde => 2 H+ + Nicotinamide adenine dinucleotide - reduced + L 2 Aminoadipate | cytosol | 1.2.1.31 | - | -
D Lysinepyruvate aminotransferase | Pyruvate + D-Lysine <=> D-Alanine + 6-Amino-2-oxohexanoate | cytosol | - | WP_058640030.1 | -
Lysine racemase | L-Lysine <=> D-Lysine | cytosol | 5.1.1.9 | - | -
2 Oxoadipatelipoamde 2 oxidoreductase decarboxylating and acceptor succinylating | H+ + 2 Oxoadipate + Lipoamide => CO2 + S-Glutaryldihydrolipoamide | cytosol | 1.2.4.2 | WP_058644511.1 | -
Glutaryl CoAdihydrolipoamide S succinyltransferase | Coenzyme A + S-Glutaryldihydrolipoamide => Dihydrolipoamide + Glutaryl-CoA | cytosol | 2.3.1.61 | WP_058644512.1 | -
Glutaryl-CoA dehydrogenase (citosol) | Flavin adenine dinucleotide oxidized + H+ + Glutaryl-CoA => Crotonoyl-CoA + CO2 + Flavin adenine dinucleotide reduced | cytosol | 1.3.99.7 | WP_017758300.1 | -